Organism: Carica papaya
Source: MapMan bin assignment (PLAZA 5.0)

Ribosomal protein S6 (1):
Cpa.g.sc86.71

S6K-dependent protein translation regulator (2):
Cpa.g.sc26.125, Cpa.g.sc4.43

MapMan bin: Multi-process regulation > TOR (Target Of Rapamycin) signalling > TOR kinase substrates
Identifier: 27.10.2
Parent bin: Multi-process regulation > TOR (Target Of Rapamycin) signalling
Child terms with annotated genes: Multi-process regulation > TOR (Target Of Rapamycin) signalling > TOR kinase substrates > TOR-dependent ribosomal protein S6 kinase (S6K) (1); Multi-process regulation > TOR (Target Of Rapamycin) signalling > TOR kinase substrates > S6K-dependent protein translation regulator (MRF) (2)
